Carbohydrate-active enzymes of one genome, by CAZy family (locus or protein name [GenBank protein]).
Glycoside Hydrolases (GH) in 35 proteins; GlycosylTransferases (GT) in 49 proteins; Polysaccharide Lyases (PL) in 3 proteins; Carbohydrate Esterases (CE) in 4 proteins; Carbohydrate-Binding Modules (CBM) in 10 proteins

GH1 (1): J3P75_13180 [XXE81645.1]
GH3 (2): J3P75_21065 (BglX) [XXE78003.1]; J3P75_09370 (NagZ) [XXE80924.1]
GH13 (6): J3P75_15650 (TreS) [XXE76981.1]; J3P75_15595 [XXE76970.1]; J3P75_15655 [XXE76982.1]; J3P75_05930 (TreC) [XXE80280.1]; J3P75_12605 [XXE81540.1]; J3P75_12610 [XXE81541.1]
GH15 (1): J3P75_18075 [XXE77431.1]
GH16 (1): J3P75_13730 [XXE81744.1]
GH17 (1): J3P75_19590 [XXE77719.1]
GH17+GT2 (1): J3P75_22070 [XXE78193.1]
GH19 (2): J3P75_00930 [XXE81760.1]; J3P75_21665 [XXE78117.1]
GH23 (3): J3P75_22565 (MltF) [XXE78286.1]; J3P75_08650 [XXE80789.1]; J3P75_09305 [XXE80912.1]
GH23+CBM50+CBM50 (1): J3P75_16340 [XXE77112.1]
GH24 (1): J3P75_18680 [XXE77547.1]
GH50 (1): J3P75_21395 [XXE78065.1]
GH73 (1): J3P75_20090 (FlgJ) [XXE77816.1]
GH77 (1): J3P75_15590 (MalQ) [XXE76969.1]
GH102 (1): J3P75_02405 [XXE79626.1]
GH103 (2): J3P75_03995 (MltB) [XXE79924.1]; J3P75_04030 [XXE79930.1]
GH104 (1): J3P75_15980 [XXE77043.1]
GH186 (2): J3P75_22375 [XXE78248.1]; J3P75_25675 [XXE78877.1]
GHnc (2): J3P75_09495 [XXE80949.1]; J3P75_14480 [XXE76765.1]
GT2 (13): J3P75_25670 (MdoH) [XXE78876.1]; J3P75_20715 [XXE77937.1]; J3P75_25385 [XXE78821.1]; J3P75_13745 [XXE81747.1]; J3P75_26665 (PgaC) [XXE79061.1]; J3P75_08545 [XXE80768.1]; J3P75_15625 [XXE76976.1]; J3P75_17365 [XXE77307.1]; J3P75_08505 [XXE80760.1]; J3P75_20035 [XXE77805.1]; J3P75_22775 (Alg8) [XXE78326.1]; J3P75_25175 [XXE78779.1]; J3P75_17370 [XXE77308.1]
GT2+GT2+GT4 (1): J3P75_20075 [XXE77813.1]
GT4 (14): J3P75_23105 [XXE78391.1]; J3P75_13755 [XXE81749.1]; J3P75_00425 [XXE79251.1]; J3P75_06690 [XXE80426.1]; J3P75_17355 [XXE77305.1]; J3P75_00390 [XXE79244.1]; J3P75_00380 [XXE79242.1]; J3P75_00385 [XXE79243.1]; J3P75_25205 [XXE78785.1]; J3P75_13170 [XXE81643.1]; J3P75_20885 [XXE77969.1]; J3P75_13760 [XXE81750.1]; J3P75_09510 [XXE80951.1]; J3P75_00420 [XXE79250.1]
GT5 (1): J3P75_15580 (GlgA) [XXE76967.1]
GT9 (2): J3P75_25210 (WaaC) [XXE78786.1]; J3P75_25215 (WaaF) [XXE78787.1]
GT19 (1): J3P75_21955 (LpxB) [XXE81910.1]
GT26 (1): J3P75_13765 [XXE81751.1]
GT28 (1): J3P75_05480 (MurG) [XXE80194.1]
GT30 (1): J3P75_25100 (WaaA) [XXE78764.1]
GT35 (1): J3P75_25785 [XXE78898.1]
GT44 (1): J3P75_24450 [XXE78641.1]
GT51 (3): J3P75_04855 (MrcB) [XXE80086.1]; J3P75_02105 (MtgA) [XXE79568.1]; J3P75_25535 [XXE78850.1]
GT104 (1): J3P75_08750 (EarP) [XXE80809.1]
GT119 (2): J3P75_03990 (RodA) [XXE81783.1]; J3P75_05475 (FtsW) [XXE81795.1]
GT121 (1): J3P75_17360 [XXE77306.1]
GTnc (3): J3P75_14430 [XXE76756.1]; J3P75_25140 [XXE78772.1]; J3P75_20010 (PseG) [XXE77800.1]
PL5 (1): J3P75_22805 [XXE78332.1]
PL7 (2): J3P75_02490 [XXE79642.1]; J3P75_11540 [XXE81334.1]
CE4 (1): J3P75_19055 (PuuE) [XXE77619.1]
CE4+GH153 (1): J3P75_26670 (PgaB) [XXE79062.1]
CE9 (1): J3P75_22525 (NagA) [XXE78278.1]
CE11 (1): J3P75_05510 [XXE80200.1]
CBM48+GH13 (3): J3P75_15585 (TreZ) [XXE76968.1]; J3P75_15605 (GlgX) [XXE76972.1]; J3P75_15645 (GlgB) [XXE76980.1]
CBM50 (6): J3P75_00145 [XXE79198.1]; J3P75_12845 [XXE81582.1]; J3P75_21870 [XXE81907.1]; J3P75_26165 (LysM) [XXE78968.1]; J3P75_14495 [XXE76768.1]; J3P75_24900 [XXE81928.1]

Name of this entry: Pseudomonas sp. R1-1.